L-homocysteine biosynthesis in Asticcacaulis biprosthecium C19

Class: Amino-acid biosynthesis. Proteins placed by automatic annotation (unreviewed entries).

Sub-pathway: L-homocysteine from S-adenosyl-L-homocysteine
Step 1 of 1: adenosylhomocysteinase (EC 3.13.2.1). Genes: ahcY (ABI_05550, F4QKH0)
  S-adenosyl-L-homocysteine + H2O = L-homocysteine + adenosine [RHEA:21708]
